Lipoprotein biosynthesis (N-acyl transfer) in Saccharopolyspora hirsuta

Class: Protein modification. Proteins placed by automatic annotation (unreviewed entries).

Member: apolipoprotein N-acyltransferase (EC 2.3.1.269). Genes: lnt (F1721_01225, A0A5M7CIX2)
  N-terminal S-1,2-diacyl-sn-glyceryl-L-cysteinyl-[lipoprotein] + a glycerophospholipid = N-acyl-S-1,2-diacyl-sn-glyceryl-L-cysteinyl-[lipoprotein] + a 2-acyl-sn-glycero-3-phospholipid + H(+) [RHEA:48228]
